Cellular respiration > oxidative phosphorylation > cytochrome c oxidase complex > core components > component COX5b
Actinidia chinensis, MapMan bin assignment (PLAZA 5.0)

Identifier: 2.4.5.1.4
Parent bin: Cellular respiration > oxidative phosphorylation > cytochrome c oxidase complex > core components

Genes assigned to this bin (4):
Actinidia15804, Actinidia16000, Actinidia22368, Actinidia08814
